Glyoxylate Metabolism in Lentibacillus jeotgali Grbi
Subsystem of EMBL GEMs Lentibacillus jeotgali Grbi, a genome-scale metabolic model of Lentibacillus jeotgali Grbi. It holds 3 reactions and 3 genes.
The model file names no subsystems; reactions are grouped by the subsystem or pathway that their identifiers have in BiGG, VMH, KEGG or MetaCyc, so a group may be only a fragment of its pathway.

1. Glycerate kinase (GLYCK), EC 2.7.1.31
   ATP + (R)-Glycerate → 3-Phospho-D-glycerate + ADP + H+  (cytosol)
   Genes: WP_010530107.1 or WP_010532065.1

2. Glycolate dehydrogenase (NAD) (GLYCLTDx), EC 1.1.1.79
   Glyoxylate + H+ + NADH → Glycolate + NAD+  (cytosol)
   Genes: WP_010532041.1

3. Glycolate dehydrogenase (NADP) (GLYCLTDy), EC 1.1.1.79
   Glyoxylate + H+ + NADPH → Glycolate + NADP+  (cytosol)
   Genes: WP_010532041.1

Genes: WP_010530107.1, WP_010532065.1, WP_010532041.1